phaeogem Laminaria digitata MALE: stearate biosynthesis II (bacteria and plants)
Organism: Laminaria digitata
6 reactions and 121 genes.

1. 3-oxo-stearoyl-[acyl-carrier protein] synthase
   a palmitoyl-[acp] + a malonyl-[acp] + H+ => a 3-oxooctadecanoyl-[acp] + CO2 + a soluble [acyl-carrier protein]  (cytosol)
   Genes: (L_digitata_M_contig8604_1_3 and L_digitata_M_contig75952_1_1) or (L_digitata_M_contig75952_1_1) or (L_digitata_M_contig127287_1_1) or (L_digitata_M_contig144518_1_1) or (L_digitata_M_contig116297_1_1)

2. 3-oxo-stearoyl-[acyl-carrier protein] reductase
   H+ + a 3-oxooctadecanoyl-[acp] + NADPH => a (3R)-3-hydroxyoctadecanoyl-[acp] + NADP+  (cytosol)
   Genes: (L_digitata_M_contig11964_1_1 and L_digitata_M_contig8234_1_1 and L_digitata_M_contig48743_1_1 and L_digitata_M_contig5576_7_2) or (L_digitata_M_contig1477_4_2) or (L_digitata_M_contig17050_1_1) or (L_digitata_M_contig5300_1_1) or (L_digitata_M_contig8234_1_1) or (L_digitata_M_contig18250_1_1) or (L_digitata_M_contig112905_2_1 and L_digitata_M_contig137506_2_1 and L_digitata_M_contig142025_1_1 and L_digitata_M_contig112263_1_1) or (L_digitata_M_contig96803_1_1) or (L_digitata_M_contig52614_2_1 and L_digitata_M_contig130892_1_1 and L_digitata_M_contig99255_1_1) or (L_digitata_M_contig68899_1_1) or (L_digitata_M_contig104978_1_1) or (L_digitata_M_contig55436_1_1 and L_digitata_M_contig151535_1_1 and L_digitata_M_contig112905_2_1 and L_digitata_M_contig142025_1_1 and L_digitata_M_contig112263_1_1 and L_digitata_M_contig137506_2_1) or (L_digitata_M_contig58805_1_1 and L_digitata_M_contig105704_1_1 and L_digitata_M_contig130116_1_1 and L_digitata_M_contig83183_2_1 and L_digitata_M_contig137526_1_1 and L_digitata_M_contig78811_1_1 and L_digitata_M_contig62590_2_1) or (L_digitata_M_contig116703_1_1) or (L_digitata_M_contig149445_1_1) or (L_digitata_M_contig112905_2_1) or (L_digitata_M_contig23762_1_1) or (L_digitata_M_contig133631_1_1) or (L_digitata_M_contig67900_1_1) or (L_digitata_M_contig72879_2_1) or (L_digitata_M_contig118916_2_1) or (L_digitata_M_contig134895_1_1) or (L_digitata_M_contig126353_1_1) or (L_digitata_M_contig106181_1_1) or (L_digitata_M_contig100295_1_1) or (L_digitata_M_contig140139_1_1) or (L_digitata_M_contig119915_1_1) or (L_digitata_M_contig150739_1_1) or (L_digitata_M_contig127789_1_1) or (L_digitata_M_contig80737_1_1)

3. 3-hydroxystearoyl-[acyl-carrier protein] dehydratase
   a (3R)-3-hydroxyoctadecanoyl-[acp] => a (2E)-octadec-2-enoyl-[acp] + H2O  (cytosol)
   Genes: (L_digitata_M_contig16517_1_1) or (L_digitata_M_contig155576_1_1) or (L_digitata_M_contig104060_1_1 and L_digitata_M_contig33375_1_1) or (L_digitata_M_contig58006_4_1)

4. trans-octadec-2-enoyl-[acyl-carrier-protein] reductase
   a (2E)-octadec-2-enoyl-[acp] + NADH + H+ => a stearoyl-[acp] + NAD+  (cytosol)
   Genes: (L_digitata_M_contig92581_1_1) or (L_digitata_M_contig142951_1_1)

5. fatty-acyl-ACP hydrolase
   a stearoyl-[acp] + H2O => stearate + a soluble [acyl-carrier protein] + H+  (cytosol)
   Genes: (L_digitata_M_contig6833_2_1) or (L_digitata_M_contig79133_1_1) or (L_digitata_M_contig27133_1_1 and L_digitata_M_contig6833_2_1 and L_digitata_M_contig116999_1_1) or (L_digitata_M_contig79133_1_1 and L_digitata_M_contig100799_1_1) or (L_digitata_M_contig16254_7_1) or (L_digitata_M_contig37786_2_1) or (L_digitata_M_contig37786_2_1 and L_digitata_M_contig16254_7_1 and L_digitata_M_contig79133_1_1 and L_digitata_M_contig100799_1_1) or (L_digitata_M_contig27133_1_1)

6. fatty-acid--CoA ligase (octadecanoate)
   stearate + CoA + ATP => stearoyl-CoA + AMP + diphosphate  (cytosol)
   Genes: (L_digitata_M_contig681_6_4) or (L_digitata_M_contig81108_1_1 and L_digitata_M_contig56731_1_2 and L_digitata_M_contig62840_1_1 and L_digitata_M_contig51718_1_1 and L_digitata_M_contig46893_1_1 and L_digitata_M_contig56730_1_1 and L_digitata_M_contig150137_1_1) or (L_digitata_M_contig1926_1_2 and L_digitata_M_contig55474_1_1 and L_digitata_M_contig99578_1_1) or (L_digitata_M_contig7619_2_1) or (L_digitata_M_contig51484_1_1 and L_digitata_M_contig26311_2_1) or (L_digitata_M_contig6343_1_2) or (L_digitata_M_contig150521_1_1) or (L_digitata_M_contig110710_1_1) or (L_digitata_M_contig147622_1_1) or (L_digitata_M_contig1926_1_2) or (L_digitata_M_contig148760_1_1) or (L_digitata_M_contig23161_2_1) or (L_digitata_M_contig56731_1_2) or (L_digitata_M_contig2408_2_1) or (L_digitata_M_contig51718_1_1 and L_digitata_M_contig62840_1_1) or (L_digitata_M_contig125825_1_1 and L_digitata_M_contig109975_1_1 and L_digitata_M_contig95002_1_1 and L_digitata_M_contig43686_3_1 and L_digitata_M_contig62413_1_1 and L_digitata_M_contig48195_2_1 and L_digitata_M_contig86775_1_1 and L_digitata_M_contig117860_1_1 and L_digitata_M_contig56606_3_1) or (L_digitata_M_contig115235_1_1 and L_digitata_M_contig7619_2_1) or (L_digitata_M_contig46893_1_1 and L_digitata_M_contig56730_1_1 and L_digitata_M_contig150137_1_1 and L_digitata_M_contig81108_1_1) or (L_digitata_M_contig2408_2_1 and L_digitata_M_contig110710_1_1 and L_digitata_M_contig147622_1_1 and L_digitata_M_contig18116_1_2 and L_digitata_M_contig150521_1_1) or (L_digitata_M_contig5165_4_2) or (L_digitata_M_contig81108_1_1) or (L_digitata_M_contig148760_1_1 and L_digitata_M_contig22512_2_1 and L_digitata_M_contig128606_1_1 and L_digitata_M_contig101987_2_1 and L_digitata_M_contig6343_1_2 and L_digitata_M_contig152430_1_1 and L_digitata_M_contig42345_1_1 and L_digitata_M_contig22512_1_1) or (L_digitata_M_contig109975_1_1) or (L_digitata_M_contig136421_2_1) or (L_digitata_M_contig101204_1_1) or (L_digitata_M_contig101987_2_1 and L_digitata_M_contig152430_1_1 and L_digitata_M_contig128606_1_1) or (L_digitata_M_contig51718_1_1 and L_digitata_M_contig62840_1_1 and L_digitata_M_contig56731_1_2) or (L_digitata_M_contig135043_1_1) or (L_digitata_M_contig73266_1_1 and L_digitata_M_contig118240_2_1) or (L_digitata_M_contig56730_1_1) or (L_digitata_M_contig22512_1_1) or (L_digitata_M_contig42345_1_1) or (L_digitata_M_contig16303_2_1 and L_digitata_M_contig149456_1_1) or (L_digitata_M_contig151639_1_1) or (L_digitata_M_contig15889_1_1) or (L_digitata_M_contig81811_1_1) or (L_digitata_M_contig89689_1_1) or (L_digitata_M_contig2408_1_1) or (L_digitata_M_contig142580_1_1) or (L_digitata_M_contig141022_2_1) or (L_digitata_M_contig129438_1_1) or (L_digitata_M_contig93754_1_1) or (L_digitata_M_contig113664_1_1) or (L_digitata_M_contig57489_2_1) or (L_digitata_M_contig74306_1_1) or (L_digitata_M_contig117226_1_1)

Genes: L_digitata_M_contig681_6_4, L_digitata_M_contig81108_1_1, L_digitata_M_contig56731_1_2, L_digitata_M_contig62840_1_1, L_digitata_M_contig51718_1_1, L_digitata_M_contig46893_1_1, L_digitata_M_contig56730_1_1, L_digitata_M_contig150137_1_1, L_digitata_M_contig1926_1_2, L_digitata_M_contig55474_1_1, L_digitata_M_contig99578_1_1, L_digitata_M_contig7619_2_1, L_digitata_M_contig51484_1_1, L_digitata_M_contig26311_2_1, L_digitata_M_contig6343_1_2, L_digitata_M_contig150521_1_1, L_digitata_M_contig110710_1_1, L_digitata_M_contig147622_1_1, L_digitata_M_contig148760_1_1, L_digitata_M_contig23161_2_1, L_digitata_M_contig2408_2_1, L_digitata_M_contig125825_1_1, L_digitata_M_contig109975_1_1, L_digitata_M_contig95002_1_1, L_digitata_M_contig43686_3_1, L_digitata_M_contig62413_1_1, L_digitata_M_contig48195_2_1, L_digitata_M_contig86775_1_1, L_digitata_M_contig117860_1_1, L_digitata_M_contig56606_3_1, L_digitata_M_contig115235_1_1, L_digitata_M_contig18116_1_2, L_digitata_M_contig5165_4_2, L_digitata_M_contig22512_2_1, L_digitata_M_contig128606_1_1, L_digitata_M_contig101987_2_1, L_digitata_M_contig152430_1_1, L_digitata_M_contig42345_1_1, L_digitata_M_contig22512_1_1, L_digitata_M_contig136421_2_1, L_digitata_M_contig101204_1_1, L_digitata_M_contig135043_1_1, L_digitata_M_contig73266_1_1, L_digitata_M_contig118240_2_1, L_digitata_M_contig16303_2_1, L_digitata_M_contig149456_1_1, L_digitata_M_contig151639_1_1, L_digitata_M_contig15889_1_1, L_digitata_M_contig81811_1_1, L_digitata_M_contig89689_1_1, L_digitata_M_contig2408_1_1, L_digitata_M_contig142580_1_1, L_digitata_M_contig141022_2_1, L_digitata_M_contig129438_1_1, L_digitata_M_contig93754_1_1, L_digitata_M_contig113664_1_1, L_digitata_M_contig57489_2_1, L_digitata_M_contig74306_1_1, L_digitata_M_contig117226_1_1, L_digitata_M_contig6833_2_1, L_digitata_M_contig79133_1_1, L_digitata_M_contig27133_1_1, L_digitata_M_contig116999_1_1, L_digitata_M_contig100799_1_1, L_digitata_M_contig16254_7_1, L_digitata_M_contig37786_2_1, L_digitata_M_contig8604_1_3, L_digitata_M_contig75952_1_1, L_digitata_M_contig127287_1_1, L_digitata_M_contig144518_1_1, L_digitata_M_contig116297_1_1, L_digitata_M_contig11964_1_1, L_digitata_M_contig8234_1_1, L_digitata_M_contig48743_1_1, L_digitata_M_contig5576_7_2, L_digitata_M_contig1477_4_2, L_digitata_M_contig17050_1_1, L_digitata_M_contig5300_1_1, L_digitata_M_contig18250_1_1, L_digitata_M_contig112905_2_1, L_digitata_M_contig137506_2_1, L_digitata_M_contig142025_1_1, L_digitata_M_contig112263_1_1, L_digitata_M_contig96803_1_1, L_digitata_M_contig52614_2_1, L_digitata_M_contig130892_1_1, L_digitata_M_contig99255_1_1, L_digitata_M_contig68899_1_1, L_digitata_M_contig104978_1_1, L_digitata_M_contig55436_1_1, L_digitata_M_contig151535_1_1, L_digitata_M_contig58805_1_1, L_digitata_M_contig105704_1_1, L_digitata_M_contig130116_1_1, L_digitata_M_contig83183_2_1, L_digitata_M_contig137526_1_1, L_digitata_M_contig78811_1_1, L_digitata_M_contig62590_2_1, L_digitata_M_contig116703_1_1, L_digitata_M_contig149445_1_1, L_digitata_M_contig23762_1_1, L_digitata_M_contig133631_1_1, L_digitata_M_contig67900_1_1, L_digitata_M_contig72879_2_1, L_digitata_M_contig118916_2_1, L_digitata_M_contig134895_1_1, L_digitata_M_contig126353_1_1, L_digitata_M_contig106181_1_1, L_digitata_M_contig100295_1_1, L_digitata_M_contig140139_1_1, L_digitata_M_contig119915_1_1, L_digitata_M_contig150739_1_1, L_digitata_M_contig127789_1_1, L_digitata_M_contig80737_1_1, L_digitata_M_contig16517_1_1, L_digitata_M_contig155576_1_1, L_digitata_M_contig104060_1_1, L_digitata_M_contig33375_1_1, L_digitata_M_contig58006_4_1, L_digitata_M_contig92581_1_1, L_digitata_M_contig142951_1_1